Tyrosine, Tryptophan, and Phenylalanine Metabolism in Acinetobacter rudis DSM 24031
Subsystem of EMBL GEMs Acinetobacter rudis DSM 24031, a genome-scale metabolic model of Acinetobacter rudis DSM 24031. It holds 20 reactions and 27 genes.
The model file names no subsystems; reactions are grouped by the subsystem or pathway that their identifiers have in BiGG, VMH, KEGG or MetaCyc, so a group may be only a fragment of its pathway.

1. 3-deoxy-D-arabino-heptulosonate 7-phosphate synthetase, EC 2.5.1.54
   D-Erythrose 4-phosphate + H2O + Phosphoenolpyruvate → 2-Dehydro-3-deoxy-D-arabino-heptonate 7-phosphate + Phosphate  (cytosol)
   Genes: WP_016656489.1 or WP_016656525.1

2. 3-dehydroquinate synthase, EC 4.2.3.4
   2-Dehydro-3-deoxy-D-arabino-heptonate 7-phosphate → 3-Dehydroquinate + Phosphate  (cytosol)
   Genes: WP_040331021.1

3. 3-dehydroquinate dehydratase, irreversible, EC 4.2.1.10
   3-Dehydroquinate → 3-Dehydroshikimate + H2O  (cytosol)
   Genes: WP_016656220.1 or WP_016656431.1

4. Shikimate dehydrogenase, EC 1.1.1.282
   3-Dehydroshikimate + H+ + NADPH ⇌ NADP+ + Shikimate  (cytosol)
   Genes: WP_016657644.1 or WP_081407245.1

5. Shikimate kinase, EC 2.7.1.71
   ATP + Shikimate → ADP + H+ + Shikimate 5-phosphate  (cytosol)
   Genes: WP_016654828.1

6. 3-phosphoshikimate 1-carboxyvinyltransferase, EC 2.5.1.19
   Phosphoenolpyruvate + Shikimate 5-phosphate ⇌ 5-O-(1-Carboxyvinyl)-3-phosphoshikimate + Phosphate  (cytosol)
   Genes: WP_040331341.1

7. Chorismate synthase, EC 4.2.3.5
   5-O-(1-Carboxyvinyl)-3-phosphoshikimate → Chorismate + Phosphate  (cytosol)
   Genes: WP_016656324.1

8. Anthranilate synthase, EC 4.1.3.27
   Chorismate + L-Glutamine → Anthranilate + L-Glutamate + H+ + Pyruvate  (cytosol)
   Genes: WP_016656897.1 or (WP_016655767.1 and WP_016657958.1)

9. Anthranilate phosphoribosyltransferase, EC 2.4.2.18
   Anthranilate + 5-Phospho-alpha-D-ribose 1-diphosphate → Diphosphate + N-(5-Phospho-D-ribosyl)anthranilate  (cytosol)
   Genes: WP_016655766.1 or WP_016656897.1

10. Phosphoribosylanthranilate isomerase (irreversible), EC 5.3.1.24
   N-(5-Phospho-D-ribosyl)anthranilate → 1-(2-Carboxyphenylamino)-1-deoxy-D-ribulose 5-phosphate  (cytosol)
   Genes: WP_016655119.1

11. Indole-3-glycerol-phosphate synthase, EC 4.1.1.48
   1-(2-Carboxyphenylamino)-1-deoxy-D-ribulose 5-phosphate + H+ → C'-(3-Indolyl)-glycerol 3-phosphate + CO2 + H2O  (cytosol)
   Genes: WP_016655765.1

12. Tryptophan synthase (indoleglycerol phosphate), EC 4.2.1.20
   C'-(3-Indolyl)-glycerol 3-phosphate + L-Serine → Glyceraldehyde 3-phosphate + H2O + L-Tryptophan  (cytosol)
   Genes: WP_016655026.1 and WP_016655120.1

13. Tryptophan synthase (indoleglycerol phosphate), EC 4.2.1.20
   C'-(3-Indolyl)-glycerol 3-phosphate → Glyceraldehyde 3-phosphate + Indole  (cytosol)
   Genes: WP_016655026.1

14. Tryptophan synthase (indole), EC 4.2.1.20
   Indole + L-Serine → H2O + L-Tryptophan  (cytosol)
   Genes: WP_016655120.1

15. Phenylalanine transaminase, EC 2.6.1.9
   2-Oxoglutarate + L-Phenylalanine ⇌ L-Glutamate + Phenylpyruvate  (cytosol)
   Genes: WP_016654622.1 or WP_016655089.1 or WP_016655460.1 or WP_016655705.1 or WP_016656040.1 or WP_016656475.1 or WP_040330995.1

16. Tyrosine transaminase, EC 2.6.1.1, 2.6.1.5, 2.6.1.57
   2-Oxoglutarate + L-Tyrosine ⇌ 3-(4-Hydroxyphenyl)pyruvate + L-Glutamate  (cytosol)
   Genes: WP_016654622.1 or WP_016655460.1 or WP_016655705.1 or WP_016656040.1 or WP_016656475.1

17. Chorismate mutase, EC 5.4.99.5
   Chorismate → Prephenate  (cytosol)
   Genes: WP_016656895.1

18. Prephenate dehydrogenase, EC 1.3.1.12
   NAD+ + Prephenate → 3-(4-Hydroxyphenyl)pyruvate + CO2 + NADH  (cytosol)
   Genes: WP_040331341.1

19. Prephenate dehydratase, EC 4.2.1.91
   H+ + Prephenate → CO2 + H2O + Phenylpyruvate  (cytosol)
   Genes: WP_016656895.1

20. Indole 3 pyruvate decarboxylase, EC 4.1.1.74
   H+ + Indolepyruvate ⇌ CO2 + Indole 3 acetaldehyde  (cytosol)
   Genes: WP_016655557.1

Genes: WP_016655766.1, WP_016656897.1, WP_016655767.1, WP_016657958.1, WP_016656895.1, WP_016656324.1, WP_016656489.1, WP_016656525.1, WP_040331021.1, WP_016656220.1, WP_016656431.1, WP_016655765.1, WP_016655557.1, WP_016654622.1, WP_016655089.1, WP_016655460.1, WP_016655705.1, WP_016656040.1, WP_016656475.1, WP_040330995.1, WP_040331341.1, WP_016655119.1, WP_016657644.1, WP_081407245.1, WP_016654828.1, WP_016655026.1, WP_016655120.1